One subsystem of Gut microbiome atlas model msp_0415, a genome-scale metabolic model of Coprobacter sp. CIM:MAG 570 (metagenomic species pangenome msp_0415): 3 reactions.
The model file names no subsystems; reactions are grouped by the subsystem or pathway that their identifiers have in BiGG, VMH, KEGG or MetaCyc, so a group may be only a fragment of its pathway.

- NADH + 2 H+ + Hydroxylamine → H2O + NAD + NH3 in the cytosol. Ammonia:(acceptor) oxidoreductase (EC 1.7.1.10, 1.7.99.1), no gene assigned.
- ADP + Carbamoylphosphate → ATP + H+ + Carbamate in the cytosol. ATP:carbamate phosphotransferase (EC 2.7.2.2), no gene assigned.
- O2 + FMNH2 + Ethylnitronate → H2O + FMN + Acetaldehyde + Nitrite in the cytosol. ethylnitronate:oxygen 2-oxidoreductase (nitrite-forming) (EC 1.13.12.16), no gene assigned.

Subsystem: Nitrogen metabolism